Lysine biosynthesis I

Organism: Musa acuminata
Source: Plant Reactome R-MAC-1119273; GO: obsolete L-lysine biosynthetic process via diaminopimelate and N-succinyl-2-amino-6-ketopimelate (GO:0033359)

Inferred computationally, by protein orthology, from the curated rice pathway; names of forms and residue numbers follow that pathway's proteins.

Parent pathway: Amino acid biosynthesis

Steps, following the curated links (steps without a link are placed after those that make their inputs):

Step 1: aspartate kinase
L-Asp + ATP → L-aspartyl-4-phosphate + ADP
Takes place in: cytosol
Catalyst: aspartate kinase, aspartate kinase activity (EC 2.7.2.4)
Where:
  L-Asp = L-aspartate(1-)
  L-aspartyl-4-phosphate = 4-phospho-L-aspartic acid
  aspartate kinase = any of Homologues of aspartokinase (LOC_OS03G63330.1), Homologues of bifunctional aspartokinase/homoserine dehydrogenase (LOC_OS08G25390.1)
  Homologues of aspartokinase (LOC_OS03G63330.1) = any of Ma08_g00550, Ma08_g08840, Ma10_g07110
  Homologues of bifunctional aspartokinase/homoserine dehydrogenase (LOC_OS08G25390.1) = any of Ma04_g34720, Ma05_g01700
Next: step 2
Leads on, in another pathway, to: aspartate-semialdehyde dehydrogenase plastidic (in Lysine biosynthesis VI)

Step 2: aspartate-semialdehyde dehydrogenase
L-aspartyl-4-phosphate + NADPH + H+ → L-aspartate-semialdehyde + NADP+ + Pi
Takes place in: cytosol
Catalyst: aspartate-semialdehyde dehydrogenase, aspartate-semialdehyde dehydrogenase (NADP+) activity (EC 1.2.1.11)
Where:
  L-aspartate-semialdehyde = L-aspartic 4-semialdehyde
  aspartate-semialdehyde dehydrogenase = any of Ma10_g28570, Ma10_g18120
Next: step 3
Leads on, in another pathway, to: homoserine dehydrogenase (in Homoserine biosynthesis)

Step 3: dihydrodipicolinate synthase
L-aspartate-semialdehyde + PYR → L-2,3-dihydrodipicolinate + 2 H2O
Takes place in: cytosol
Catalyst: Homologues of dihydrodipicolinate synthase (LOC_OS04G48540.1), 4-hydroxy-tetrahydrodipicolinate synthase activity (EC 4.3.3.7)
Where:
  PYR = pyruvate
  L-2,3-dihydrodipicolinate = (S)-2,3-dihydrodipicolinic acid
  Homologues of dihydrodipicolinate synthase (LOC_OS04G48540.1) = any of Ma05_g03170, Ma11_g02960, Ma08_g11820
Next: step 4
Leads on, in another pathway, to: dihydrodipicolinate reductase plastidic (in Lysine biosynthesis VI)

Step 4: dihydrodipicolinate reductase
L-2,3-dihydrodipicolinate + NAD(P)H + H+ → tetrahydrodipicolinate + NAD(P)+
Takes place in: cytosol
Catalyst: dihydrodipicolinate reductase, 4-hydroxy-tetrahydrodipicolinate reductase activity (EC 1.17.1.8)
Where:
  NAD(P)H = any of NADH, NADPH
  tetrahydrodipicolinate = (S)-2,3,4,5-tetrahydrodipicolinate(2-)
  NAD(P)+ = any of NAD+, NADP+
  dihydrodipicolinate reductase = any of Ma10_g28570, Ma04_g22360, Ma10_g08400, Homologues of glyceraldehyde-3-phosphate dehydrogenase (LOC_OS04G40950.1), Homologues of glyceraldehyde-3-phosphate dehydrogenase (LOC_OS06G45590.1), Ma08_g00100, Homologues of glyceraldehyde-3-phosphate dehydrogenase (LOC_OS08G03290.1)
  Homologues of glyceraldehyde-3-phosphate dehydrogenase (LOC_OS04G40950.1) = any of Ma11_g08300, Ma00_g03740, Ma06_g01470, Ma09_g02110, Ma05_g27700, Ma11_g17540
  Homologues of glyceraldehyde-3-phosphate dehydrogenase (LOC_OS06G45590.1) = any of Ma07_g03670, Ma08_g33830, Ma05_g00210
  Homologues of glyceraldehyde-3-phosphate dehydrogenase (LOC_OS08G03290.1) = any of Ma11_g08300, Ma00_g03740, Ma06_g01470, Ma09_g02110, Ma05_g27700, Ma11_g17540
Leads on, in another pathway, to: diaminopimelate aminotransferase plastidic (in Lysine biosynthesis VI)

Step 5: diaminopimelate decarboxylase
meso-diaminopimelate → CO2 + L-Lys
Takes place in: cytosol
Catalyst: Homologues of pyridoxal-dependent decarboxylase protein (LOC_OS02G24354.1), diaminopimelate decarboxylase activity (EC 4.1.1.20)
Where:
  meso-diaminopimelate = meso-2,6-diaminopimelic acid
  L-Lys = L-lysinium(1+)
  Homologues of pyridoxal-dependent decarboxylase protein (LOC_OS02G24354.1) = any of Ma05_g26000, Ma02_g16100

Members (24): Ma00_g03740, Ma02_g16100, Ma04_g22360, Ma04_g34720, Ma05_g00210, Ma05_g01700, Ma05_g03170, Ma05_g26000, Ma05_g27700, Ma06_g01470, Ma07_g03670, Ma08_g00100, Ma08_g00550, Ma08_g08840, Ma08_g11820, Ma08_g33830, Ma09_g02110, Ma10_g07110, Ma10_g08400, Ma10_g18120, Ma10_g28570, Ma11_g02960, Ma11_g08300, Ma11_g17540